One subsystem of AGORA2 Escherichia coli MS 79 10, a genome-scale metabolic model of Escherichia coli MS 79 10, version 2.01: 9 reactions and 8 genes.

1. Ferrochelatase, Cytosol
   Fe2+ + Protoporphyrin -> 2 H+ + Protoheme  (cytosol)
   Genes: HMPREF9349_RS19280

2. Heme O synthase, EC 2.5.1.-
   Farnesyl diphosphate + H2O + Protoheme -> Heme O + Diphosphate  (cytosol)
   Genes: HMPREF9349_RS19510

3. glutamate-1-semialdehyde aminotransferase, EC 5.4.3.8
   L-Glutamate 1-semialdehyde <-> 5-Amino-4-oxopentanoate  (cytosol)
   Genes: HMPREF9349_RS08355

4. Porphobilinogen Synthase, EC 4.2.1.24
   2 5-Amino-4-oxopentanoate -> 2 H2O + H+ + Porphobilinogen  (cytosol)
   Genes: HMPREF9349_RS19785

5. Hydroxymethylbilane Synthase, EC 2.5.1.61, 4.3.1.8
   H2O + 4 Porphobilinogen -> Hydroxymethylbilane + 4 Ammonium  (cytosol)
   Genes: HMPREF9349_RS14400

6. Uroporphyrinogen-Iii Synthase, EC 4.2.1.75
   Hydroxymethylbilane -> H2O + Uroporphyrinogen III  (cytosol)
   Genes: HMPREF9349_RS14405

7. Uroporphyrinogen Decarboxylase (Uroporphyrinogen Iii), EC 4.1.1.37
   4 H+ + Uroporphyrinogen III -> 4 CO2 + Coproporphyrinogen III  (cytosol)
   Genes: HMPREF9349_RS04860

8. Coproporphyrinogen Oxidase (O2 Required), EC 1.3.3.3
   Coproporphyrinogen III + 2 H+ + O2 -> 2 CO2 + 2 H2O + Protoporphyrinogen IX  (cytosol)
   Genes: HMPREF9349_RS19045

9. uroporphyrinogen decarboxylase (uroporphyrinogen I), EC 4.1.1.37
   UroporphyrinogenI + 4 H+ -> 4 CO2 + Coproporphyrinogen I  (cytosol)
   Genes: HMPREF9349_RS04860

Subsystem: Heme synthesis